# SNARE interactions in vesicular transport - Galleria mellonella (greater wax moth)
KEGG pathway gmw04130
Organism: Galleria mellonella (greater wax moth) (Eukaryotes > Animals > Insects > Lepidoptera)
The steps and any description are KEGG's general ones. This genome's genes are matched to them by orthology.
Only part of this genome's gene assignments is listed here.
Class: Genetic Information Processing > Folding, sorting and degradation

## Interactions and regulation (reference wiring, genes placed by orthology)
  Key: -> activation, -| inhibition, => induced expression, =| repressed expression, --- binding, -+- dissociation, ..> indirect effect, -/- lost interaction, ... state change.
  113520393 [VAMP2] -> Syx1A
  Ykt6 -> the complex of Vti1a + Syx7
  Bet1 -> the complex of Sec22 + Membrin + Syx5
  Sec22 -> the complex of Sec20 + Syx18

## Genes
  Syx1A (113517207): syntaxin 1A [K04560]
  Syx7 (113517241): syntaxin-7 [K08488]
  Syx16 (113511004): syntaxin 16 [K08489]
  Syx5 (113513460): syntaxin 5 [K08490]
  Syx17 (113515852): syntaxin 17 [K08491]
  Syx18 (113510685): syntaxin 18 [K08492]
  Vti1a (113510326): vesicle transport through interaction with t-SNAREs 1 [K08493]
  Gos28 (113515122): Golgi SNAP receptor complex member 1 [K08495]
  Membrin (113522595): Golgi SNAP receptor complex member 2 [K08496]
  Sec20 (113517544): protein transport protein SEC20 [K08497]
  Syx6 (113520212): syntaxin 6 [K08498]
  Bet1 (113514920): blocked early in transport 1 [K08504]
  Snap29 (113515103): synaptosomal-associated protein 29 [K08509]
  113523311: vesicle-associated membrane protein 7-like [K08515]
  Vamp7 (113523600): vesicle-associated membrane protein 7 [K08515]
  Ykt6 (113512941): synaptobrevin homolog YKT6 [K08516]
  Sec22 (113522856): vesicle transport protein SEC22 [K08517]
  113520393: neuronal synaptobrevin-like isoform X3 [K13504]
